LPS core biosynthesis in Pseudofulvimonas gallinarii

Class: Bacterial outer membrane biogenesis. Proteins placed by automatic annotation (unreviewed entries).

Member: lipid IVA 3-deoxy-D-manno-octulosonic acid transferase (EC 2.4.99.12). Genes: EDC25_11013 (A0A4R3LDK5)
  lipid IVA (E. coli) + CMP-3-deoxy-beta-D-manno-octulosonate = alpha-Kdo-(2->6)-lipid IVA (E. coli) + CMP + H(+) [RHEA:28066]
